# Coenzyme metabolism > coenzyme A biosynthesis > pantothenate kinase

Organism: Triticum turgidum
Source: MapMan bin assignment (PLAZA 5.0)

Genes assigned to this bin (4):
TRITD5Av1G182720 TRITD5Bv1G171990 TRITD7Av1G053420 TRITD7Bv1G028500

Identifier: 7.4.2
Parent bin: Coenzyme metabolism > coenzyme A biosynthesis
